MapMan bin: Cell wall organisation > cutin and suberin > cuticular lipid formation > fatty acyl omega-hydroxylase (CYP86A)
Species: Setaria italica
Database: MapMan bin assignment (PLAZA 5.0)
Identifier: 21.9.1.1
Parent bin: Cell wall organisation > cutin and suberin > cuticular lipid formation

Genes assigned to this bin (3):
- Seita.1G265100
- Seita.5G386300
- Seita.7G197000
